EMBL GEMs Mycobacterium noviomagense DSM 45145: Lysine metabolism
Organism: Mycobacterium noviomagense DSM 45145
6 reactions and 4 genes.
The model file names no subsystems; reactions are grouped by the subsystem or pathway that their identifiers have in BiGG, VMH, KEGG or MetaCyc, so a group may be only a fragment of its pathway.

- L-Lysine + O2 -> CO2 + H+ + H2O + 5-Aminopentanamide in the cytosol. Lysine oxygenase (EC 1.13.12.2), no gene assigned.
- H2O + 5-Aminopentanamide -> 5-Aminopentanoate + Ammonia in the cytosol. APENTAMAH (EC 3.5.1.30), no gene assigned.
- 2-Oxoglutarate + 5-Aminopentanoate <-> L-Glutamate + 5-Oxopentanoate in the cytosol. 5-aminopentanoate:2-oxoglutarate aminotransferase (EC 2.6.1.48), no gene assigned.
- H2O + NAD+ + 5-Oxopentanoate -> 2 H+ + NADH + Glutarate in the cytosol. Glutarate-semialdehyde:NAD+ oxidoreductase (EC 1.2.1.20), encoded by WP_083087043.1 or WP_083088599.1.
- ATP + CoA + Glutarate -> ADP + Phosphate + Glutaryl-CoA in the cytosol. Glutaryl-CoA synthetase (EC 6.2.1.6), no gene assigned.
- FAD + H+ + Glutaryl-CoA -> Crotonoyl-CoA + CO2 + FADH2 in the cytosol. Glutaryl-CoA dehydrogenase (citosol) (EC 1.3.99.7), encoded by WP_083087511.1 or WP_083089940.1.

Genes: WP_083087511.1, WP_083089940.1, WP_083087043.1, WP_083088599.1